One subsystem of EMBL GEMs Leadbetterella byssophila DSM 17132, a genome-scale metabolic model of Leadbetterella byssophila DSM 17132: 80 reactions and 66 genes.
The model file names no subsystems; reactions are grouped by the subsystem or pathway that their identifiers have in BiGG, VMH, KEGG or MetaCyc, so a group may be only a fragment of its pathway.

1. 5-dehydro-D-gluconate reductase, EC 1.1.1.69
   5-Dehydro-D-gluconate + H+ + NADPH ⇌ D-Gluconate + NADP+  (cytosol)
   Genes: WP_013409046.1

2. Arabinose-5-phosphate isomerase, EC 5.3.1.13
   D-Ribulose 5-phosphate ⇌ D-Arabinose 5-phosphate  (cytosol)
   Genes: WP_013407300.1

3. N-acetylmuramate 6-phosphate hydrolase, EC 4.2.1.126
   N-acetylmuramate 6-phosphate + H2O → N-Acetyl-D-glucosamine 6-phosphate + D-Lactate  (cytosol)
   Genes: WP_013409698.1

4. N-acetylglucosamine-6-phosphate deacetylase, EC 3.5.1.25
   N-Acetyl-D-glucosamine 6-phosphate + H2O → Acetate + D-Glucosamine 6-phosphate  (cytosol)
   Genes: WP_013407988.1 or WP_013408171.1

5. Glucosamine-6-phosphate deaminase, EC 3.5.99.6
   D-Glucosamine 6-phosphate + H2O → D-Fructose 6-phosphate + Ammonium  (cytosol)
   Genes: WP_013408909.1

6. Mannose-6-phosphate isomerase, EC 5.3.1.8
   D-Mannose 6-phosphate ⇌ D-Fructose 6-phosphate  (cytosol)
   Genes: WP_013407346.1

7. Adenosine hydrolase, EC 3.2.2.8
   Adenosine + H2O → Adenine + D-Ribose  (cytosol)
   Genes: WP_013407202.1

8. Ribokinase, EC 2.7.1.15
   ATP + D-Ribose → ADP + H+ + Alpha-D-Ribose 5-phosphate  (cytosol)
   Genes: WP_013407204.1

9. Phosphopentomutase, EC 5.4.2, 5.4.2.2, 5.4.2.7
   Alpha-D-Ribose 1-phosphate ⇌ Alpha-D-Ribose 5-phosphate  (cytosol)
   Genes: WP_013407069.1

10. Aldehyde dehydrogenase (butanal, NAD)
   Butanal + H2O + NAD+ → Butyrate (n-C4:0) + 2 H+ + NADH  (cytosol)
   Genes: WP_013407066.1 or WP_013409585.1

11. Butyraldehyde:ferredoxin oxidoreductase
   Butanal + H2O + Ferredoxin (oxidized form 4:2) ⇌ Butyrate (n-C4:0) + 3 H+ + Ferredoxin (reduced form 4:2)  (cytosol)

12. 4-methyl-2-oxopentaoate dehydrogenase (ferredoxin)
   4-Methyl-2-oxopentanoate + CoA + Ferredoxin (oxidized form 4:2) ⇌ CO2 + H+ + Isovaleryl-CoA + Ferredoxin (reduced form 4:2)  (cytosol)

13. 3-methyl-2-oxopentanoate dehydrogenase (ferredoxin)
   (S)-3-Methyl-2-oxopentanoate + CoA + Ferredoxin (oxidized form 4:2) ⇌ CO2 + H+ + 2-Methylbutanoyl-CoA + Ferredoxin (reduced form 4:2)  (cytosol)

14. Allantoate amidohydrolase, EC 3.5.3.9
   Allantoate + 2 H+ + 2 H2O → CO2 + 2 Ammonium + (-)-Ureidoglycolate  (cytosol)

15. Altronate hydrolase, EC 4.2.1.7
   D-Altronate → 2-Dehydro-3-deoxy-D-gluconate + H2O  (cytosol)
   Genes: WP_013408376.1

16. 2-dehydro-3-deoxygluconokinase, EC 2.7.1.45
   2-Dehydro-3-deoxy-D-gluconate + ATP → 2-Dehydro-3-deoxy-D-gluconate 6-phosphate + ADP + H+  (cytosol)
   Genes: WP_013408374.1

17. L-fucose isomerase, EC 5.3.1.3
   D Arabinose ⇌ D-Ribulose  (cytosol)
   Genes: WP_013408512.1

18. L-arabinose isomerase, EC 5.3.1.4
   L-Arabinose ⇌ L-Ribulose  (cytosol)
   Genes: WP_013409211.1

19. L-ribulokinase (L-ribulose), EC 2.7.1.16
   ATP + L-Ribulose → ADP + H+ + L-Ribulose 5-phosphate  (cytosol)
   Genes: WP_013409212.1

20. L-ribulose-phosphate 4-epimerase, EC 5.1.3.4
   L-Ribulose 5-phosphate ⇌ D-Xylulose 5-phosphate  (cytosol)
   Genes: WP_013409210.1

21. Arginine deiminase, EC 3.5.3.6
   L-Arginine + H2O → L-Citrulline + Ammonium  (cytosol)
   Genes: WP_013407811.1

22. 3,5-cyclic-nucleotide phosphodiesterase
   H2O + Cyclic diguanosine monophosphate → H+ + 5-Phosphoguanylyl(3->5)guanosine  (cytosol)
   Genes: WP_013407880.1 or WP_013409746.1

23. Cytidine hydrolase, EC 3.2.2.8
   Cytidine + H2O → Cytosine + D-Ribose  (cytosol)
   Genes: WP_013407202.1

24. D(-)-tartrate dehydratase, EC 4.2.1.81
   D-tartrate → H2O + Oxaloacetate  (cytosol)
   Genes: WP_013407505.1

25. A-galactosidase (melibiose), EC 3.2.1.22
   H2O + Melibiose → D-Galactose + D-Glucose  (cytosol)
   Genes: WP_013409640.1

26. Galactokinase, EC 2.7.1.6
   ATP + D-Galactose ⇌ ADP + Alpha-D-Galactose 1-phosphate + H+  (cytosol)
   Genes: WP_013409275.1

27. Xylose isomerase, EC 5.3.1.5
   D-Glucose ⇌ D-Fructose  (cytosol)
   Genes: WP_013409637.1

28. Hexokinase (D-fructose:ATP), EC 2.7.1.4
   ATP + D-Fructose → ADP + D-Fructose 6-phosphate + H+  (cytosol)
   Genes: WP_013409778.1

29. Galactitol-1-phosphate dehydrogenase, EC 1.1.1.251, 1.1.1.
   Galactitol 1-phosphate + NAD+ ⇌ H+ + NADH + D-Tagatose 6-phosphate  (cytosol)
   Genes: WP_041823341.1

30. Phosphofructokinase, EC 2.7.1.56
   ATP + D-Tagatose 6-phosphate → ADP + H+ + D-Tagatose 1,6-biphosphate  (cytosol)
   Genes: WP_013408278.1

31. Tagatose-bisphosphate aldolase, EC 4.1.2.40
   D-Tagatose 1,6-biphosphate ⇌ Dihydroxyacetone phosphate + Glyceraldehyde 3-phosphate  (cytosol)

32. Alkaline phosphatase, EC 3.1.3.2
   Dihydroxyacetone phosphate + H2O → Dihydroxyacetone + Phosphate  (cytosol)
   Genes: WP_013408830.1

33. Glycerol-3-phosphate dehydrogenase (NADP), EC 1.1.1.94
   Glycerol 3-phosphate + NADP+ ⇌ Dihydroxyacetone phosphate + H+ + NADPH  (cytosol)
   Genes: WP_013408783.1

34. Rhamnulose-1-phosphate aldolase, EC 4.1.2.19
   L-Rhamnulose 1-phosphate ⇌ Dihydroxyacetone phosphate + L-Lactaldehyde  (cytosol)

35. Lactaldehyde dehydrogenase, EC 1.2.1.22
   H2O + L-Lactaldehyde + NAD+ → 2 H+ + L-Lactate + NADH  (cytosol)
   Genes: WP_013407066.1 or WP_013409585.1

36. Lacaldehyde reductase (S-propane-1,2-diol forming), EC 1.1.1.77
   H+ + L-Lactaldehyde + NADH ⇌ (S)-Propane-1,2-diol + NAD+  (cytosol)
   Genes: WP_013409585.1

37. Glycerol kinase, EC 2.7.1.30
   ATP + Glycerol → ADP + Glycerol 3-phosphate + H+  (cytosol)
   Genes: WP_013409009.1

38. Glycine transaminase, EC 2.6.1.44
   L-Glutamate + Glyoxylate → 2-Oxoglutarate + Glycine  (cytosol)
   Genes: WP_013407946.1

39. Glucuronate isomerase (D-glucuronate), EC 5.3.1.12
   D-Glucuronate ⇌ D-Fructuronate  (cytosol)
   Genes: WP_013408375.1

40. Mannonate oxidoreductase, EC 1.1.1.57
   D-Mannonate + NAD+ ⇌ D-Fructuronate + H+ + NADH  (cytosol)

41. Glucuronate isomerase (D-galacturonate), EC 5.3.1.12
   D-Galacturonate ⇌ D-Tagaturonate  (cytosol)
   Genes: WP_013408375.1

42. Tagaturonate reductase, EC 1.1.1.58
   D-Altronate + NAD+ ⇌ H+ + NADH + D-Tagaturonate  (cytosol)
   Genes: WP_013408377.1

43. Hexokinase (D-mannose:ATP), EC 2.7.1.7
   ATP + D-Mannose → ADP + H+ + D-Mannose 6-phosphate  (cytosol)
   Genes: WP_013409778.1

44. Phosphomannomutase, EC 5.4.2.8
   D-Mannose 1-phosphate ⇌ D-Mannose 6-phosphate  (cytosol)
   Genes: WP_013408450.1 or WP_013410018.1

45. Hydroxypyruvate isomerase, EC 5.3.1.22
   Hydroxypyruvate ⇌ 2-Hydroxy-3-oxopropanoate  (cytosol)
   Genes: WP_013408523.1 or WP_013409823.1

46. Hydroxypyruvate reductase (NADH), EC 1.1.1.81
   H+ + Hydroxypyruvate + NADH → (R)-Glycerate + NAD+  (cytosol)
   Genes: WP_013407077.1

47. Ketoinositol reductase
   Myo-Inositol + NADP+ ⇌ H+ + NADPH + 2-Inosose  (cytosol)
   Genes: WP_013406873.1 or WP_013408646.1

48. B-galactosidase, EC 3.2.1.23
   H2O + Lactose → D-Galactose + D-Glucose  (cytosol)
   Genes: WP_013409061.1 or WP_013409395.1

49. Lyxose isomerase, EC 5.3.1.-
   L-Lyxose → L-Xylulose  (cytosol)

50. L-xylulokinase, EC 2.7.1.53
   ATP + L-Xylulose → ADP + H+ + L-Xylulose 5-phosphate  (cytosol)
   Genes: WP_013409212.1

51. L-xylulose 5-phosphate 3-epimerase, EC 5.1.3.22
   L-Xylulose 5-phosphate → L-Ribulose 5-phosphate  (cytosol)
   Genes: WP_013409210.1

52. Maltodextrin glucosidase (maltoheptaose), EC 3.2.1.20
   H2O + Maltoheptaose → D-Glucose + Maltohexaose  (cytosol)
   Genes: WP_013409640.1

53. Maltodextrin glucosidase (maltohexaose), EC 3.2.1.20
   H2O + Maltohexaose → D-Glucose + Maltopentaose  (cytosol)
   Genes: WP_013409640.1

54. Maltodextrin glucosidase (maltopentaose), EC 3.2.1.74
   H2O + Maltopentaose → D-Glucose + Maltotetraose  (cytosol)
   Genes: WP_013409640.1

55. Maltodextrin glucosidase (maltotetraose)
   H2O + Maltotetraose → D-Glucose + Maltotriose  (cytosol)
   Genes: WP_013409640.1

56. Maltodextrin glucosidase (maltotriose), EC 3.2.1.20
   H2O + Maltotriose → D-Glucose + Maltose  (cytosol)
   Genes: WP_013409640.1

57. Maltose trehalose isomerase, EC 5.4.99.16
   Trehalose ⇌ Maltose  (cytosol)
   Genes: WP_013408486.1

58. D-mannonate hydrolyase, EC 4.2.1.8
   D-Mannonate → 2-Dehydro-3-deoxy-D-gluconate + H2O  (cytosol)
   Genes: WP_013409044.1 or WP_013410191.1

59. Phosphoglycolate phosphatase, EC 3.1.3.18
   2-Phosphoglycolate + H2O → Glycolate + Phosphate  (cytosol)
   Genes: WP_013407212.1

60. Phosphoglucomutase, EC 5.4.2.5
   D-Glucose 1-phosphate ⇌ D-Glucose 6-phosphate  (cytosol)
   Genes: WP_013408286.1 or WP_013408427.1 or WP_041823563.1

61. Alpha,alpha-trehalose-phosphate synthase (UDP-forming), EC 2.4.1.15
   D-Glucose 6-phosphate + UDPglucose → H+ + Alpha,alpha'-Trehalose 6-phosphate + UDP  (cytosol)

62. Trehalose-6-phosphate hydrolase, EC 3.2.1.93
   H2O + Alpha,alpha'-Trehalose 6-phosphate → D-Glucose 6-phosphate + D-Glucose  (cytosol)
   Genes: WP_013407405.1

63. Phosphopentomutase 2 (deoxyribose), EC 5.4.2.7
   2-Deoxy-D-ribose 1-phosphate ⇌ 2-Deoxy-D-ribose 5-phosphate  (cytosol)
   Genes: WP_013407069.1

64. Deoxyribose-phosphate aldolase, EC 4.1.2.4
   2-Deoxy-D-ribose 5-phosphate → Acetaldehyde + Glyceraldehyde 3-phosphate  (cytosol)
   Genes: WP_013407067.1

65. Aldehyde dehydrogenase (acetaldehyde, NAD), EC 1.2.1.5
   Acetaldehyde + H2O + NAD+ → Acetate + 2 H+ + NADH  (cytosol)
   Genes: WP_013407066.1 or WP_013407097.1 or WP_013408531.1 or WP_013409307.1 or WP_013409585.1 or (WP_013407066.1 and WP_013409585.1)

66. L-rhamnose isomerase, EC 5.3.1.14
   L-Rhamnose ⇌ L-Rhamnulose  (cytosol)
   Genes: WP_013409058.1

67. Rhamnulokinase, EC 2.7.1.5
   ATP + L-Rhamnulose → ADP + H+ + L-Rhamnulose 1-phosphate  (cytosol)

68. Sucrose hydrolyzing enzyme, EC 3.2.1.48
   H2O + Sucrose → D-Fructose + D-Glucose  (cytosol)

69. Alpha,alpha-trehalase, EC 3.2.1.28
   H2O + Trehalose → 2 D-Glucose  (cytosol)
   Genes: WP_041823737.1

70. Alpha,alpha-trehalase (periplasm), EC 3.2.1.28
   H2O + Trehalose → 2 D-Glucose  (periplasm)
   Genes: WP_041823737.1

71. UDPglucose 4-epimerase, EC 5.1.3.2
   UDPglucose ⇌ UDPgalactose  (cytosol)
   Genes: WP_013407321.1 or WP_013408080.1 or WP_013409171.1

72. Uridine hydrolase, EC 3.2.2.3
   H2O + Uridine → D-Ribose + Uracil  (cytosol)
   Genes: WP_013407202.1

73. Xylose isomerase, EC 5.3.1.5
   D-Xylose ⇌ D-Xylulose  (cytosol)
   Genes: WP_013409637.1

74. Xylulokinase, EC 2.7.1.17
   ATP + D-Xylulose → ADP + H+ + D-Xylulose 5-phosphate  (cytosol)
   Genes: WP_013409212.1 or WP_013409636.1

75. Acetate-CoA ligase (ADP-forming), EC 6.2.1.13
   ATP + CoA + Propionate (n-C3:0) → ADP + Phosphate + Propanoyl-CoA  (cytosol)
   Genes: WP_013409822.1

76. Propanoyl-CoA: succinate CoA-transferase, EC 2.8.3.1
   Propanoyl-CoA + Succinate → Propionate (n-C3:0) + Succinyl-CoA  (cytosol)
   Genes: WP_013408027.1

77. Methylmalonyl-CoA mutase
   Succinyl-CoA → (S)-Methylmalonyl-CoA  (cytosol)
   Genes: WP_013408666.1

78. Methylmalonyl-CoA decarboxylase, EC 4.1.1.9
   H+ + (S)-Methylmalonyl-CoA → CO2 + Propanoyl-CoA  (cytosol)

79. Methylmalonyl-CoA epimerase, EC 5.1.99.1
   (R)-Methylmalonyl-CoA ⇌ (S)-Methylmalonyl-CoA  (cytosol)
   Genes: WP_013408513.1

80. Methylmalonyl-CoA mutase, EC 5.4.99.2
   Succinyl-CoA → (R)-Methylmalonyl-CoA  (cytosol)
   Genes: WP_013408666.1 or (WP_013408664.1 and WP_013408666.1)

Genes: WP_013409046.1, WP_013407300.1, WP_013409822.1, WP_013409698.1, WP_013407202.1, WP_013407988.1, WP_013408171.1, WP_013407066.1, WP_013407097.1, WP_013408531.1, WP_013409307.1, WP_013409585.1, WP_013408830.1, WP_013408376.1, WP_013408512.1, WP_013409211.1, WP_013407811.1, WP_013407880.1, WP_013409746.1, WP_013408374.1, WP_013407067.1, WP_013407505.1, WP_013408783.1, WP_013408909.1, WP_013409275.1, WP_013409640.1, WP_041823341.1, WP_013409009.1, WP_013407946.1, WP_013408375.1, WP_013409778.1, WP_013408523.1, WP_013409823.1, WP_013407077.1, WP_013406873.1, WP_013408646.1, WP_013409061.1, WP_013409395.1, WP_013407346.1, WP_013408513.1, WP_013408666.1, WP_013408664.1, WP_013409044.1, WP_013410191.1, WP_013408486.1, WP_013408278.1, WP_013407212.1, WP_013408286.1, WP_013408427.1, WP_041823563.1, WP_013408450.1, WP_013410018.1, WP_013408027.1, WP_013407069.1, WP_013407204.1, WP_013409212.1, WP_013409210.1, WP_013409058.1, WP_013408377.1, WP_013407405.1, WP_041823737.1, WP_013407321.1, WP_013408080.1, WP_013409171.1, WP_013409637.1, WP_013409636.1

Subsystem: Alternate Carbon Metabolism